EMBL GEMs Desulfotomaculum acetoxidans DSM 771: Oxidative Phosphorylation
Organism: Desulfotomaculum acetoxidans DSM 771
3 reactions and 5 genes.
The model file names no subsystems; reactions are grouped by the subsystem or pathway that their identifiers have in BiGG, VMH, KEGG or MetaCyc, so a group may be only a fragment of its pathway.

reaction | equation | compartment | EC | gene rule | PMID
Calcium transport via ABC system | ATP [cytosol] + H2O [cytosol] + Calcium [extracellular space] => ADP [cytosol] + Calcium [cytosol] + H+ [cytosol] + Phosphate [cytosol] | several | 3.6.3.8 | WP_015758225.1 | -
Nitrite Reductase (NADH) | 5 H+ + 3 Nicotinamide adenine dinucleotide - reduced + Nitrite => 2 H2O + 3 Nicotinamide adenine dinucleotide + Ammonium | cytosol | 1.7.1.4 | WP_015757202.1 | -
Thioredoxin reductase (NADPH) | H+ + Nicotinamide adenine dinucleotide phosphate - reduced + Oxidized thioredoxin => Nicotinamide adenine dinucleotide phosphate + Reduced thioredoxin | cytosol | 1.8.1.9 | WP_015756815.1 or WP_015756932.1 or WP_015758942.1 | -